ROS detoxification in Vibrio mimicus VM603
Subsystem of AGORA2 Vibrio mimicus VM603, a genome-scale metabolic model of Vibrio mimicus VM603, version 2.01. It holds 3 reactions and 8 genes.

- 2 H+ + 2 superoxide -> Hydrogen peroxide + O2 in the cytosol. Superoxide Dismutase (EC 1.15.1.1), encoded by VMB_RS09290 or VMB_RS10165 or VMB_RS01340.
- Hydrogen peroxide + Reduced thioredoxin -> 2 H2O + Oxidized thioredoxin in the cytosol. hydrogen peroxide reductase (thioredoxin) (EC 1.11.1.7), encoded by VMB_RS18100 or WP_000750868.1.
- 2 Hydrogen peroxide -> 2 H2O + O2 in the cytosol. Hydrogen-Peroxide:Hydrogen-Peroxide Oxidoreductase Ec:1.11.1.6, encoded by (WP_001178462.1 or VMB_RS01330 or VMB_RS14075) or (WP_001178462.1 or VMB_RS01330 or VMB_RS14075).

Genes: VMB_RS09290, VMB_RS10165, VMB_RS01340, VMB_RS18100, WP_000750868.1, WP_001178462.1, VMB_RS01330, VMB_RS14075